Steroid hormone biosynthesis in unclassified Clostridiales 6 (metagenomic species pangenome msp_0471)
Subsystem of Gut microbiome atlas model msp_0471, a genome-scale metabolic model of unclassified Clostridiales 6 (metagenomic species pangenome msp_0471). It holds 8 reactions.
The model file names no subsystems; reactions are grouped by the subsystem or pathway that their identifiers have in BiGG, VMH, KEGG or MetaCyc, so a group may be only a fragment of its pathway.

1. 3beta-Hydroxyandrost-5-en-17-one 3-sulfate sulfohydrolase, EC 3.1.6.2
   H2O + Dehydroepiandrosterone sulfate → Sulfate + H+ + DHA  (cytosol)

2. Cholesterol-sulfate sulfohydrolase, EC 3.1.6.2
   Sulfate + Cholesterol ⇌ H2O + Cholesterol sulfate  (cytosol)

3. Pregnenolone-sulfate sulfohydrolase, EC 3.1.6.2
   Sulfate + Pregnenolone ⇌ H2O + Pregnenolone sulfate  (cytosol)

4. Estrone 3-sulfate sulfohydrolase, EC 3.1.6.1
   H2O + Estrone 3-sulfate → Sulfate + H+ + Estrone  (cytosol)

5. Cortolone:NAD+ oxidoreductase, EC 1.1.1.53
   NADH + H+ + Urocortisone → NAD + Cortolone  (cytosol)

6. Cortol:NAD+ oxidoreductase, EC 1.1.1.53
   NADH + H+ + Urocortisol → NAD + Cortol  (cytosol)

7. 3alpha,20alpha,21-Trihydroxy-5beta-pregnane-11-one:NAD+, EC 1.1.1.53
   NADH + H+ + 5beta-Pregnane-3alpha,21-diol-11,20-dione → NAD + 3alpha,20alpha,21-Trihydroxy-5beta-pregnane-11-one  (cytosol)

8. Pregnanediol:NAD+ oxidoreductase, EC 1.1.1.53
   NADH + H+ + 3alpha-Hydroxy-5beta-pregnane-20-one → NAD + Diol  (cytosol)